Arginine biosynthesis in Ignatzschineria rhizosphaerae HR5S32

Genome GCF_022655595.1 (Gammaproteobacteria); 12 of 12 orthologous groups present.

- ArgA, N-acetylglutamate synthase (COG1246; EC 2.3.1.1): MMG00_RS06015 (WP_242152834.1, 167 aa)
- ArgJ, Glutamate N-acetyltransferase (ornithine transacetylase) (COG1364; EC 2.3.1.1;EC 2.3.1.35): MMG00_RS06850 (WP_242146739.1, 406 aa)
- ArgB, N-acetylglutamate kinase (COG0548; EC 2.7.2.8): MMG00_RS06845 (WP_242146737.1, 292 aa)
- ArgC, N-acetyl-gamma-glutamylphosphate reductase (COG0002; EC 1.2.1.38): MMG00_RS06855 (WP_242146742.1, 346 aa)
- ArgD, Acetylornithine aminotransferase (COG0160; EC 2.6.1.11): MMG00_RS02240 (WP_242150768.1, 431 aa), MMG00_RS03370 (WP_242151396.1, 427 aa)
- ArgD, Acetylornithine aminotransferase (COG4992; EC 2.6.1.11;EC 2.6.1.17): MMG00_RS06840 (WP_242146735.1, 387 aa), MMG00_RS09170 (WP_242147602.1, 452 aa)
- ArgE, Acetylornithine deacetylase (COG0624; EC 3.5.1.16): MMG00_RS02985 (WP_242151204.1, 423 aa), MMG00_RS06980 (WP_242146790.1, 406 aa), MMG00_RS09045 (WP_242147560.1, 437 aa)
- CarA, Carbamoylphosphate synthase small subunit (COG0505; EC 6.3.5.5): MMG00_RS08915 (WP_242147515.1, 367 aa)
- CarB, Carbamoylphosphate synthase large subunit (COG0458; EC 6.3.5.5): MMG00_RS08910 (WP_242147513.1, 1069 aa)
- ArgF, Ornithine carbamoyltransferase (COG0078; EC 2.1.3.3): MMG00_RS09690 (WP_242147788.1, 333 aa)
- ArgG, Argininosuccinate synthase (COG0137; EC 6.3.4.5): MMG00_RS02855 (WP_242151128.1, 402 aa)
- ArgH, Argininosuccinate lyase (COG0165; EC 4.3.2.1): MMG00_RS01750 (WP_270049333.1, 461 aa)
